L-isoleucine biosynthesis in Amycolatopsis camponoti

Class: Amino-acid biosynthesis. Proteins placed by automatic annotation (unreviewed entries).

Sub-pathway: 2-oxobutanoate from L-threonine
Step 1 of 1: threonine ammonia-lyase (EC 4.3.1.19). Genes: ilvA (AA23TX_04852, A0A6I8LS52)
  L-threonine = 2-oxobutanoate + NH4(+) [RHEA:22108]

Sub-pathway: 2-oxobutanoate from pyruvate
Step 1 of 3: (R)-citramalate synthase (EC 2.3.3.21). Genes: AA23TX_04922 (A0A6I8LSC5)
  pyruvate + acetyl-CoA + H2O = (3R)-citramalate + CoA + H(+) [RHEA:19045]

Sub-pathway: L-isoleucine from 2-oxobutanoate
Step 1 of 4: acetolactate synthase (EC 2.2.1.6). Genes: AA23TX_04909 (A0A6I8LTU1), AA23TX_04908 (A0A6I8LVP3)
  2 pyruvate + H(+) = (2S)-2-acetolactate + CO2 [RHEA:25249]
Step 2 of 4: ketol-acid reductoisomerase (NADP(+)) (EC 1.1.1.86); ketol-acid reductoisomerase [NAD(P)(+)] (EC 1.1.1.383). Genes: ilvC (AA23TX_04910, A0A6I8LXT6)
  (2R)-2,3-dihydroxy-3-methylbutanoate + NADP(+) = (2S)-2-acetolactate + NADPH + H(+) [RHEA:22068]
  (2R,3R)-2,3-dihydroxy-3-methylpentanoate + NADP(+) = (S)-2-ethyl-2-hydroxy-3-oxobutanoate + NADPH + H(+) [RHEA:13493]
Step 3 of 4: dihydroxy-acid dehydratase (EC 4.2.1.9). Genes: ilvD (AA23TX_04905, A0A6I8LQ44)
  (2R)-2,3-dihydroxy-3-methylbutanoate = 3-methyl-2-oxobutanoate + H2O [RHEA:24809]
  (2R,3R)-2,3-dihydroxy-3-methylpentanoate = (S)-3-methyl-2-oxopentanoate + H2O [RHEA:27694]
Step 3 of 4: dihydroxy-acid dehydratase (EC 4.2.1.9). Genes: ilvD (AA23TX_01187, A0A6I8LKQ7)
  (2R,3R)-2,3-dihydroxy-3-methylpentanoate = (S)-3-methyl-2-oxopentanoate + H2O [RHEA:27694]
  (2R)-2,3-dihydroxy-3-methylbutanoate = 3-methyl-2-oxobutanoate + H2O [RHEA:24809]
Step 4 of 4: branched-chain-amino-acid transaminase (EC 2.6.1.42). Genes: AA23TX_01595 (A0A6I8LGH6)
  L-leucine + 2-oxoglutarate = 4-methyl-2-oxopentanoate + L-glutamate [RHEA:18321]
  L-isoleucine + 2-oxoglutarate = (S)-3-methyl-2-oxopentanoate + L-glutamate [RHEA:24801]
  L-valine + 2-oxoglutarate = 3-methyl-2-oxobutanoate + L-glutamate [RHEA:24813]
Step 4 of 4: branched-chain-amino-acid transaminase (EC 2.6.1.42). Genes: AA23TX_01234 (A0A6I8LGI7)
  L-valine + 2-oxoglutarate = 3-methyl-2-oxobutanoate + L-glutamate [RHEA:24813]
  L-leucine + 2-oxoglutarate = 4-methyl-2-oxopentanoate + L-glutamate [RHEA:18321]
  L-isoleucine + 2-oxoglutarate = (S)-3-methyl-2-oxopentanoate + L-glutamate [RHEA:24801]

Not placed at a step:
Other members. Genes: AA23TX_00532 (A0A6I8LER9)
